Protoheme biosynthesis in Cuniculiplasma divulgatum

Class: Porphyrin-containing compound metabolism. Proteins placed by automatic annotation (unreviewed entries).

Sub-pathway: protoheme from protoporphyrin-IX
Step 1 of 1: protoporphyrin ferrochelatase (EC 4.98.1.1). Genes: hemH (CPM_0828, A0A1R4A6T0)
  heme b + 2 H(+) = protoporphyrin IX + Fe(2+) [RHEA:22584]
